MapMan bin: Vesicle trafficking > post-Golgi trafficking > vesicle tethering > RAB-GTPase membrane association > RAB-GTPase geranylgeranyltransferase (RGT) complex
Species: Oryza sativa ssp. indica
Database: MapMan bin assignment (PLAZA 5.0)
Identifier: 22.3.4.4.1
Parent bin: Vesicle trafficking > post-Golgi trafficking > vesicle tethering > RAB-GTPase membrane association
Child terms with annotated genes: Vesicle trafficking > post-Golgi trafficking > vesicle tethering > RAB-GTPase membrane association > RAB-GTPase geranylgeranyltransferase (RGT) complex > subunit alpha (1); Vesicle trafficking > post-Golgi trafficking > vesicle tethering > RAB-GTPase membrane association > RAB-GTPase geranylgeranyltransferase (RGT) complex > subunit beta (1); Vesicle trafficking > post-Golgi trafficking > vesicle tethering > RAB-GTPase membrane association > RAB-GTPase geranylgeranyltransferase (RGT) complex > accessory subunit (2)

Vesicle trafficking > post-Golgi trafficking > vesicle tethering > RAB-GTPase membrane association > RAB-GTPase geranylgeranyltransferase (RGT) complex > subunit alpha (1):
OsR498G0613173700.01

Vesicle trafficking > post-Golgi trafficking > vesicle tethering > RAB-GTPase membrane association > RAB-GTPase geranylgeranyltransferase (RGT) complex > subunit beta (1):
- OsR498G0816451300.01

Vesicle trafficking > post-Golgi trafficking > vesicle tethering > RAB-GTPase membrane association > RAB-GTPase geranylgeranyltransferase (RGT) complex > accessory subunit (2):
OsR498G0100629400.01 OsR498G1019264900.01
